# ABC transporters - Mycobacterium cookii
KEGG pathway mcoo02010
Organism: Mycobacterium cookii (Prokaryotes > Bacteria > Actinomycetota > Mycobacterium)
Projected from a reference pathway through KEGG orthologs, so not all of it need apply to this organism.
Class: Environmental Information Processing > Membrane transport

The ATP-binding cassette (ABC) transporters form one of the largest known protein families, and are widespread in bacteria, archaea, and eukaryotes. They couple ATP hydrolysis to active transport of a wide variety of substrates such as ions, sugars, lipids, sterols, peptides, proteins, and drugs. The structure of a prokaryotic ABC transporter usually consists of three components; typically two integral membrane proteins each having six transmembrane segments, two peripheral proteins that bind and hydrolyze ATP, and a periplasmic (or lipoprotein) substrate-binding protein. Many of the genes for the three components form operons as in fact observed in many bacterial and archaeal genomes. On the other hand, in a typical eukaryotic ABC transporter, the membrane spanning protein and the ATP-binding protein are fused, forming a multi-domain protein with the membrane-spanning domain (MSD) and the nucleotide-binding domain (NBD).

Interactions and regulation (reference wiring, genes placed by orthology):
* Key: -> activation, -| inhibition, => induced expression, =| repressed expression, --- binding, -+- dissociation, ..> indirect effect, -/- lost interaction, ... state change.
* Sulfate/Thiosulfate is linked to the complex of cysA + cysW + cysT (relation type not given)
* Orthophosphate is linked to the complex of pstB + pstA1/pstA + pstC2/pstC + pstS3 group (pstS3, pstS2_1, pstS, pstS2_2, MCOO_24560 [pstS], MCOO_42000 [pstS]) (relation type not given)
* Lipopolysaccharide is linked to the complex of MCOO_30150 [wzt] + rfbD (relation type not given)
* Alkanesulfonate is linked to MCOO_23590 [ssuC] (relation type not given)
* Molybdate is linked to modA (relation type not given)
* Maltose/Maltodextrin is linked to sugC/MCOO_10730 [msmX] (relation type not given)
* Betaine/Choline/L-Proline is linked to the complex of proV + proW/MCOO_29290 [opuBD] + proX (relation type not given)
* Galactose oligosaccharide/Cyclomaltodextrin/Maltodextrin is linked to sugC/MCOO_10730 [msmX] (relation type not given)
* L-Valine/L-Leucine/L-Isoleucine is linked to MCOO_43270 [livK] (relation type not given)
* Melibiose/Raffinose/Isomaltotriose is linked to sugC/MCOO_10730 [msmX] (relation type not given)
* Mannitol/D-Sorbitol is linked to sugC/MCOO_10730 [msmX] (relation type not given)
* Sucrose/Maltose/alpha,alpha-Trehalose is linked to sugC/MCOO_10730 [msmX] (relation type not given)
* Oligopeptide is linked to the complex of dppD + dppC + dppB + dppA (relation type not given)
* alpha,alpha-Trehalose/Maltose is linked to the complex of sugB + sugA + lpqY (relation type not given)
* Glutathione is linked to the complex of MCOO_17690 [gsiA] + MCOO_17680 [gsiD] + MCOO_17670 [gsiC] + MCOO_17700 [gsiB] (relation type not given)
* Cellobiose is linked to sugC/MCOO_10730 [msmX] (relation type not given)
* alpha-1,5-L-Arabinobiose/alpha-1,5-L-Arabinotriose/alpha-1,5-L-Arabinotetraose is linked to sugC/MCOO_10730 [msmX] (relation type not given)
* Chitobiose is linked to sugC/MCOO_10730 [msmX] (relation type not given)
* Phospholipid is linked to the complex of mkl + yrbE3A group (yrbE3A, yrbE4A, yrbE1A_1, yrbE1A_2, yrbE1B_1, yrbE1A_3, yrbE1B_2, MCOO_07780 [mlaE], MCOO_13830 [mlaE], MCOO_23960 [mlaE], MCOO_23970 [mlaE], MCOO_26420 [mlaE], MCOO_26430 [mlaE], MCOO_34360 [mlaE], MCOO_47160 [mlaE], MCOO_47170 [mlaE]) + mce3A group (mce3A, mce3B_1, mce3C, mce3D_1, lprM, mce3F, mce3D_2, mce3B_2, mce4F, lprN, mce4D, mce4C, mce4B, mce4A, mce2A, mce1B_1, mce1C_1, mce1D_1, lprK_1, mce1F_1, mce1A_1, mce1B_2, mce1C_2, mce1D_2, lprK_2, mce1F_2, mce1A_2, mce1B_3, mce1C_3, mce1D_3, lprK_3, mce1F_3, MCOO_13770 [mlaD], MCOO_13780 [mlaD], MCOO_13800 [mlaD], MCOO_13820 [mlaD], MCOO_23900 [mlaD], MCOO_23910 [mlaD], MCOO_23920 [mlaD], MCOO_23930 [mlaD], MCOO_23940 [mlaD], MCOO_23950 [mlaD], MCOO_47190 [mlaD], MCOO_47200 [mlaD], MCOO_47210 [mlaD], MCOO_47220 [mlaD], MCOO_47230 [mlaD], MCOO_47180 [mlaD]) (relation type not given)
* D-Glucose/D-Mannose is linked to sugC/MCOO_10730 [msmX] (relation type not given)
* Biotin is linked to MCOO_13620 [ecfT] (relation type not given)

Genes:
* subI (MCOO_14480): sulfate ABC transporter substrate-binding protein [K23163]
* MCOO_33210: sulfate ABC transporter, periplasmic protein [K23163]
* cysT (MCOO_14470): sulfate ABC transporter permease subunit CysT [K02046]
* cysW (MCOO_14460): sulfate ABC transporter permease CysW [K02047]
* cysA (MCOO_14450): sulfate/thiosulfate import ATP-binding protein CysA [K02045; EC 7.3.2.3]
* MCOO_23590: hypothetical protein [K15554]
* modA (MCOO_09160): molybdate-binding protein [K02020]
* proX (MCOO_29320): glycine/betaine ABC transporter substrate-binding protein [K05845]
* MCOO_29290: ABC transporter permease [K05846]
* proW (MCOO_29300): ABC transporter permease [K05846]
* proV (MCOO_29310): proline/glycine betaine ABC transporter ATP-binding protein [K05847; EC 7.6.2.9]
* MCOO_10730: sugar ABC transporter ATP-binding protein [K10112; EC 7.5.2.-]
* sugC (MCOO_18450): trehalose import ATP-binding protein SugC [K10112; EC 7.5.2.-]
* lpqY (MCOO_18480): trehalose-binding lipoprotein LpqY [K10236]
* sugA (MCOO_18470): trehalose transport system permease protein SugA [K10237]
* sugB (MCOO_18460): trehalose ABC transporter permease [K10238]
* mce3A (MCOO_07790): MCE-family protein MCE3A [K02067]
* mce3B_1 (MCOO_07800): Mce family protein Mce3B [K02067]
* mce3C (MCOO_07810): Mce family protein Mce3C [K02067]
* mce3D_1 (MCOO_07820): Mce family protein Mce3D [K02067]
* lprM (MCOO_07830): hypothetical protein [K02067]
* mce3F (MCOO_07840): Mce family protein Mce3F [K02067]
* MCOO_13770: mammalian cell entry protein [K02067]
* MCOO_13780: mammalian cell entry protein [K02067]
* mce3D_2 (MCOO_13790): Mce family protein Mce3D [K02067]
* MCOO_13800: mammalian cell entry protein [K02067]
* mce3B_2 (MCOO_13810): Mce family protein Mce3B [K02067]
* MCOO_13820: virulence factor [K02067]
* MCOO_23900: mammalian cell entry protein [K02067]
* MCOO_23910: virulence factor Mce [K02067]
* MCOO_23920: mammalian cell entry protein [K02067]
* MCOO_23930: mammalian cell entry protein [K02067]
* MCOO_23940: mammalian cell entry protein [K02067]
* MCOO_23950: virulence factor [K02067]
* mce4F (MCOO_26360): mammalian cell entry protein [K02067]
* lprN (MCOO_26370): hypothetical protein [K02067]
* mce4D (MCOO_26380): mammalian cell entry protein [K02067]
* mce4C (MCOO_26390): Mce family protein Mce4C [K02067]
* mce4B (MCOO_26400): Mce family protein Mce4B [K02067]
* mce4A (MCOO_26410): Mce family protein Mce4A [K02067]
* mce2A (MCOO_34370): Mce family protein Mce2A [K02067]
* mce1B_1 (MCOO_34380): Mce family protein Mce1B [K02067]
* mce1C_1 (MCOO_34390): Mce family protein Mce1C [K02067]
* mce1D_1 (MCOO_34400): Mce family protein Mce1D [K02067]
* lprK_1 (MCOO_34410): mammalian cell entry protein [K02067]
* mce1F_1 (MCOO_34420): mammalian cell entry protein [K02067]
* mce1A_1 (MCOO_34930): MCE-family protein MCE1A [K02067]
* mce1B_2 (MCOO_34940): Mce family protein Mce1B [K02067]
* mce1C_2 (MCOO_34950): Mce family protein Mce1C [K02067]
* mce1D_2 (MCOO_34960): Mce family protein Mce1D [K02067]
* lprK_2 (MCOO_34970): mammalian cell entry protein [K02067]
* mce1F_2 (MCOO_34980): mammalian cell entry protein [K02067]
* mce1A_2 (MCOO_41100): MCE-family protein MCE1A [K02067]
* mce1B_3 (MCOO_41110): Mce family protein Mce1B [K02067]
* mce1C_3 (MCOO_41120): Mce family protein Mce1C [K02067]
* mce1D_3 (MCOO_41130): Mce family protein Mce1D [K02067]
* lprK_3 (MCOO_41140): mammalian cell entry protein [K02067]
* mce1F_3 (MCOO_41150): mammalian cell entry protein [K02067]
* MCOO_47190: putative Mce family protein [K02067]
* MCOO_47200: putative Mce family protein [K02067]
* MCOO_47210: putative Mce family protein [K02067]
* MCOO_47220: putative Mce family protein [K02067]
* MCOO_47230: putative Mce family protein [K02067]
* MCOO_47180: putative Mce family protein [K02067]
* yrbE3A (MCOO_07770): integral membrane protein [K02066]
* MCOO_07780: ABC transporter permease [K02066]
* MCOO_13830: ABC transporter permease [K02066]
* yrbE4A (MCOO_13840): ABC transporter permease [K02066]
* MCOO_23960: ABC transporter permease [K02066]
* MCOO_23970: ABC transporter permease [K02066]
* MCOO_26420: ABC transporter permease [K02066]
* MCOO_26430: ABC transporter permease [K02066]
* yrbE1A_1 (MCOO_34350): membrane protein [K02066]
* MCOO_34360: hypothetical protein [K02066]
* yrbE1A_2 (MCOO_34910): membrane protein [K02066]
* yrbE1B_1 (MCOO_34920): membrane protein [K02066]
* yrbE1A_3 (MCOO_41080): membrane protein [K02066]
* yrbE1B_2 (MCOO_41090): membrane protein [K02066]
* MCOO_47160: putative YrbE family protein [K02066]
* MCOO_47170: putative YrbE family protein [K02066]
* mkl (MCOO_41480): putative ribonucleotide transport ATP-binding protein mkl [K02065]
* pstS3 (MCOO_16080): phosphate-binding protein PstS 3 [K02040]
* MCOO_24560: phosphate-binding protein PstS [K02040]
* pstS2_1 (MCOO_24600): phosphate-binding protein PstS [K02040]
* pstS (MCOO_25060): phosphate-binding protein PstS [K02040]
* MCOO_42000: phosphate-binding protein PstS [K02040]
* pstS2_2 (MCOO_44190): phosphate-binding protein PstS 3 [K02040]
* pstC2 (MCOO_24570): phosphate transport system permease protein PstC 2 [K02037]
* pstC (MCOO_25050): phosphate transport system permease protein [K02037]
* pstA1 (MCOO_24580): phosphate transport system permease protein PstA 1 [K02038]
* pstA (MCOO_25040): phosphate transport system permease protein PstA [K02038]
* pstB (MCOO_25030): phosphate import ATP-binding protein PstB [K02036; EC 7.3.2.1]
* MCOO_43270: hypothetical protein [K01999]
* dppA (MCOO_28200): peptide ABC transporter substrate-binding protein [K15580]
* dppB (MCOO_28190): peptide ABC transporter [K15581]
* dppC (MCOO_28180): peptide ABC transporter permease [K15582]
* dppD (MCOO_28170): peptide ABC transporter ATP-binding protein [K10823, K15583]
* MCOO_17700: hypothetical protein [K13889]
* MCOO_17670: peptide ABC transporter permease [K13890]
* MCOO_17680: putative peptide transport permease protein [K13891]
* MCOO_17690: putative ABC transporter ATP-binding protein [K13892]
* MCOO_13620: hypothetical protein [K16785]
* rfbD (MCOO_30170): sugar ABC transporter permease [K09690]
* MCOO_30150: ABC transporter ATP-binding protein [K09691; EC 7.5.2.14]
* ftsX (MCOO_46820): cell division protein FtsX [K09811]
* ftsE (MCOO_46810): cell division ATP-binding protein FtsE [K09812]
* irtA (MCOO_14180): iron import ATP-binding/permease protein IrtA [K14698; EC 7.-.-.-]
* irtB (MCOO_14170): iron import ATP-binding/permease protein IrtB [K14699; EC 7.-.-.-]
* MCOO_17780: putative ABC transporter ATP-binding protein [K18887]
* cydC (MCOO_06280): thiol reductant ABC exporter subunit CydC [K16012]
* cydD (MCOO_06290): thiol reductant ABC exporter subunit CydD [K16013]
* bacA (MCOO_08840): vitamin B12 transport ATP-binding protein BacA [K02471]
